Hydrogen sulfide biosynthesis in Octadecabacter temperatus

Class: Sulfur metabolism. Proteins placed by automatic annotation (unreviewed entries).

Sub-pathway: sulfite from sulfate
Step 1 of 3: sulfate adenylyltransferase (EC 2.7.7.4); adenylyl-sulfate kinase (EC 2.7.1.25). Genes: cysC (OSB_06770, A0A0K0Y2S7)
  sulfate + ATP + H(+) = adenosine 5'-phosphosulfate + diphosphate [RHEA:18133]
  adenosine 5'-phosphosulfate + ATP = 3'-phosphoadenylyl sulfate + ADP + H(+) [RHEA:24152]
Step 3 of 3: phosphoadenylyl-sulfate reductase (thioredoxin) (EC 1.8.4.8). Genes: cysH_1 (OSB_06760, A0A0K0Y302)
  [thioredoxin]-disulfide + sulfite + adenosine 3',5'-bisphosphate + 2 H(+) = [thioredoxin]-dithiol + 3'-phosphoadenylyl sulfate [RHEA:11724]
